Organism: Oryza sativa Japonica Group
Source: MapMan bin assignment (MapMan store resource 541)

Genes assigned to this bin (2):
- LOC4344833 (polyadenylation and cleavage factor homolog 4)
- LOC4347878 (polyadenylation and cleavage factor homolog 4)

MapMan bin: RNA processing > RNA modification > mRNA polyadenylation > Cleavage Factor II (CF-IIm) complex > component Pcf11
Identifier: 16.2.2.5.2
Parent bin: RNA processing > RNA modification > mRNA polyadenylation > Cleavage Factor II (CF-IIm) complex
